Chorismate biosynthesis in Desulfovibrio piger

Class: Metabolic intermediate biosynthesis. Proteins placed by automatic annotation (unreviewed entries).

Sub-pathway: chorismate from D-erythrose 4-phosphate and phosphoenolpyruvate
Step 3 of 7: 3-dehydroquinate dehydratase (EC 4.2.1.10). Genes: aroQ (DESPIGER_1701, A0A1K1LFP3)
  3-dehydroquinate = 3-dehydroshikimate + H2O [RHEA:21096]
Step 4 of 7: shikimate dehydrogenase (NADP(+)) (EC 1.1.1.25). Genes: aroE (DESPIGER_1702, A0A1K1LFR2)
  shikimate + NADP(+) = 3-dehydroshikimate + NADPH + H(+) [RHEA:17737]
Step 5 of 7: shikimate kinase (EC 2.7.1.71). Genes: aroK (DESPIGER_2302, A0A1K1LHC5), aroK (DESPIGER_2006, A0A1K1LK20)
  shikimate + ATP = 3-phosphoshikimate + ADP + H(+) [RHEA:13121]
Step 6 of 7: 3-phosphoshikimate 1-carboxyvinyltransferase (EC 2.5.1.19). Genes: aroA (DESPIGER_2215, A0A1K1LH46)
  3-phosphoshikimate + phosphoenolpyruvate = 5-O-(1-carboxyvinyl)-3-phosphoshikimate + phosphate [RHEA:21256]
Step 7 of 7: chorismate synthase (EC 4.2.3.5). Genes: aroC (DESPIGER_1906, A0A1K1LG86)
  5-O-(1-carboxyvinyl)-3-phosphoshikimate = chorismate + phosphate [RHEA:21020]
